Cell cycle organisation > mitosis and meiosis > meiotic recombination > meiotic double strand break initiation > accessory protein (PRD2/MEI4)
Musa acuminata, MapMan bin assignment (PLAZA 5.0)

Identifier: 13.3.5.2.3
Parent bin: Cell cycle organisation > mitosis and meiosis > meiotic recombination > meiotic double strand break initiation

Genes assigned to this bin (1):
- Ma04_g12750
